L-phenylalanine biosynthesis in Variibacter gotjawalensis

Class: Amino-acid biosynthesis. Proteins placed by automatic annotation (unreviewed entries).

Sub-pathway: phenylpyruvate from prephenate
Step 1 of 1: prephenate dehydratase (EC 4.2.1.51). Genes: pheA (GJW-30_1_00692, A0A0S3PQF6)
  prephenate + H(+) = 3-phenylpyruvate + CO2 + H2O [RHEA:21648]
